# Cationic antimicrobial peptide (CAMP) resistance - Klebsiella ornithinolytica S12
KEGG pathway ron01503
Organism: Klebsiella ornithinolytica S12 (Prokaryotes > Bacteria > Enterobacteria > Klebsiella)
Genes are placed on KEGG's reference pathway by orthology. The organism may not use every step.
Class: Human Diseases > Drug resistance: antimicrobial

Cationic antimicrobial peptides (CAMPs) play an important role in host defense against microbial infection and are key components of the innate immune response. These are found among all classes of life ranging from prokaryotes to humans. In addition to the natural peptides, thousands of synthetic variants have been produced. CAMPs weaken the integrity of the bacterial inner and outer membranes and subsequently kill bacterial cells. On the other hand, bacteria have developed a number of mechanisms against CAMPs. These resistance mechanisms include decreased affinity to CAMPs by substitution of anionic cell surface constituents with cationic molecules; biosynthesis and crosslinking of cell envelope components; external trapping mechanisms that bind or neutralize the CAMPs by direct secretion of proteins, or the release of CAMPs binding molecules from the host cell surface; membrane efflux pumps; and production of peptidases.

## Interactions and regulation (reference wiring, genes placed by orthology)
* C18G peptide activates TE10_11550 [phoQ].
* TE10_11550 [phoQ] activates TE10_11555 [phoP].
* TE10_11555 [phoP] induces expression of TE10_09090 [pagP]/TE10_18860 [pagP], TE10_00880 [arnB], TE10_00875 [arnC], TE10_00870 [arnA], TE10_00865 [arnD], arnT, TE10_00855 [arnE], TE10_00850 [arnF] and TE10_18875 [pmrD].
* TE10_18875 [pmrD] activates TE10_09760 [basR].
* TE10_09760 [basR] induces expression of TE10_00880 [arnB], TE10_00875 [arnC], TE10_00870 [arnA], TE10_00865 [arnD], arnT, TE10_00855 [arnE], TE10_00850 [arnF] and TE10_09765 [eptA].
* TE10_09755 [basS] activates TE10_09760 [basR].
* TE10_12645 [sapD] binds TE10_12655 [sapB].
* TE10_12640 [sapF] binds TE10_12650 [sapC].
* TE10_06775 [cutF] activates cpxA.
* cpxA activates TE10_02745 [cpxR].
* TE10_02745 [cpxR] induces expression of amiC/TE10_04365 [amiABC]/TE10_20845 [amiABC], TE10_09970 [ldtA_B_C_E] group (TE10_09970 [ldtA_B_C_E], TE10_11455 [ldtA_B_C_E], TE10_17215 [ldtA_B_C_E], TE10_18755 [ldtA_B_C_E]), TE10_06625 [degP], TE10_02480 [dsbA], TE10_00345 [PPIA] and TE10_07150 [marA]/TE10_15085 [marA].
* TE10_07150 [marA]/TE10_15085 [marA] induces expression of TE10_01955 [acrA]/TE10_07970 [acrA]/TE10_08660 [acrA], TE10_01960 [acrB]/TE10_07965 [acrB]/TE10_08665 [acrB] and TE10_24240 [tolC].
* TE10_01955 [acrA]/TE10_07970 [acrA]/TE10_08660 [acrA] binds TE10_01960 [acrB]/TE10_07965 [acrB]/TE10_08665 [acrB].
* The complex of TE10_01955 [acrA]/TE10_07970 [acrA]/TE10_08660 [acrA] + TE10_01960 [acrB]/TE10_07965 [acrB]/TE10_08665 [acrB] binds TE10_24240 [tolC].
* TE10_06715 [lpxA] activates KDO2-lipid A.

## Genes
* TE10_11550: sensor protein PhoQ [K07637; EC 2.7.13.3]
* TE10_11555: transcriptional regulator [K07660]
* TE10_01155: phosphoethanolamine transferase [K12975; EC 2.7.8.42]
* TE10_09090: lipid A palmitoyltransferase [K12973; EC 2.3.1.251]
* TE10_18860: lipid A palmitoyltransferase [K12973; EC 2.3.1.251]
* TE10_00880: UDP-4-amino-4-deoxy-L-arabinose-oxoglutarate aminotransferase [K07806; EC 2.6.1.87]
* TE10_00875: UDP phosphate 4-deoxy-4-formamido-L-arabinose transferase [K10012; EC 2.4.2.53]
* TE10_00870: UDP-4-amino-4-deoxy-L-arabinose formyltransferase [K10011; EC 2.1.2.13, 1.1.1.305]
* TE10_00865: 4-deoxy-4-formamido-L-arabinose-phospho-UDP deformylase [K13014; EC 3.5.1.-]
* arnT (TE10_00860): 4-amino-4-deoxy-L-arabinose transferase [K07264; EC 2.4.2.43]
* TE10_00855: 4-amino-4-deoxy-L-arabinose-phospho-UDP flippase [K12962]
* TE10_00850: 4-amino-4-deoxy-L-arabinose-phospho-UDP flippase [K12963]
* TE10_18875: histidine kinase [K19238]
* TE10_09755: sensor protein BasS/PmrB [K07643; EC 2.7.13.3]
* TE10_09760: transcriptional regulator [K07771]
* TE10_09765: hydrolase [K03760; EC 2.7.8.43]
* TE10_12655: peptide ABC transporter permease [K19227]
* TE10_12650: peptide ABC transporter permease [K19228]
* TE10_12645: peptide ABC transporter ATP-binding protein [K19229]
* TE10_12640: peptide ABC transporter ATP-binding protein [K19230]
* TE10_06775: copper homeostasis protein [K06079]
* cpxA (TE10_02740): two-component sensor protein [K07640; EC 2.7.13.3]
* TE10_02745: transcriptional regulator [K07662]
* TE10_04365: N-acetylmuramoyl-l-alanine amidase II [K01448; EC 3.5.1.28]
* TE10_20845: N-acetylmuramoyl-l-alanine amidase I [K01448; EC 3.5.1.28]
* amiC (TE10_22825): N-acetylmuramoyl-L-alanine amidase [K01448; EC 3.5.1.28]
* TE10_09970: L,D-transpeptidase [K19236]
* TE10_11455: peptigoglycan-binding protein LysM [K19236]
* TE10_17215: murein L,D-transpeptidase [K19236]
* TE10_18755: L,D-transpeptidase [K19236]
* TE10_06625: serine endoprotease [K04771; EC 3.4.21.107]
* TE10_02480: protein disulfide isomerase [K03673; EC 1.8.4.15]
* TE10_00345: peptidylprolyl isomerase [K03767; EC 5.2.1.8]
* TE10_07150: hypothetical protein [K13632]
* TE10_15085: transcriptional regulator [K13632]
* TE10_01955: acriflavine resistance protein E [K03585]
* TE10_07970: multidrug transporter [K03585]
* TE10_08660: RND transporter MFP subunit [K03585]
* TE10_01960: multidrug transporter [K18138]
* TE10_07965: multidrug transporter [K18138]
* TE10_08665: multidrug RND transporter [K18138]
* TE10_24240: membrane protein [K12340]
* TE10_06715: UDP-N-acetylglucosamine acyltransferase [K00677; EC 2.3.1.129]
